Organism: Homo sapiens
Category: Metabolite Pathway / Metabolic

## Description
15-Methyltricosanoylcarnitine is an acylcarnitine. The general role of acylcarnitines is to transport acyl-groups, organic acids and fatty acids, from the cytoplasm into the mitochondria so that they can be broken down to produce energy. As part of this process, 15-methyltricosanoic acid is first transported into the cell via the long-chain fatty acid transport protein 1 (FATP1). Once inside the cell it undergoes a reaction to form an acyl-CoA derivative called 15-methyltricosanoyl-CoA. This reaction is facilitated by the long-chain fatty-acid CoA ligase 1 protein, which adds a CoA moiety to appropriate acyl groups. Many acyl-CoA groups will then further react with other zwitterionic compounds such as carnitine (to form acylcarnitines) and amino acids (to form acyl amides). The carnitine needed to form acylcarnitines inside the cell is transported into the cell by the organic cation/carnitine transporter 2. In forming an acylcarnitine derivative, 15-methyltricosanoyl-CoA reacts with L-carnitine to form 15-methyltricosanoylcarnitine. This reaction is catalyzed by carnitine O-palmitoyltransferase. This enzyme resides in the mitochondrial outer membrane. While this reaction takes place, the 15-methyltricosanoylcarnitine is moved into the mitochondrial intermembrane space. Following the reaction, the newly synthesized acylcarnitine is transported into the mitochondrial matrix by a mitochondrial carnitine/acylcarnitine carrier protein found in the mitochondrial inner membrane. Once in the matrix, 15-methyltricosanoylcarnitine can react with the carnitine O-palmitoyltransferase 2 enzyme found in the mitochondrial inner membrane to once again form 15-methyltricosanoyl-CoA and L-carnitine. 15-Methyltricosanoyl-CoA then enters into the mitochondrial beta-oxidation pathway to form aceytl-CoA. Acetyl-CoA can go on to enter the TCA cycle, or it can react with L-carnitine to form L-acetylcarnitine in a reaction catalyzed by Carnitine O-acetyltransferase. This reaction can occur in both directions, and L-acetylcarnitine and CoA can react to form acetyl-CoA and L-carnitine in certain circumstances. Finally, acetyl-CoA in the cytosol can be catalyzed by acetyl-CoA carboxylase 1 to form malonyl-CoA, which inhibits the action of carnitine O-palmitoyltransferase 1, thereby preventing 15-methyltricosanoylcarnitine from forming and thereby preventing it from being transported into the mitochondria.

## Proteins
Carnitine O-palmitoyltransferase 1, liver isoform (CPT1A, P50416); Long-chain fatty acid transport protein 1 (SLC27A1, Q6PCB7); Mitochondrial carnitine/acylcarnitine carrier protein (SLC25A20, O43772); Long-chain-fatty-acid--CoA ligase 1 (ACSL1, P33121); Acetyl-CoA carboxylase 1 (ACACA, Q13085); Malonyl-CoA decarboxylase, mitochondrial (MLYCD, O95822); Carnitine O-palmitoyltransferase 2, mitochondrial (CPT2, P23786); Carnitine O-acetyltransferase (CRAT, P43155); Transporter

## Genes in the diagram
SLC22A5

## Compounds and other labels in the diagram
Acetyl-CoA; Adenosine monophosphate; Adenosine triphosphate; Biotin; Carbon dioxide; Coenzyme A; Fatty Acids; L-Acetylcarnitine; L-Carnitine; Magnesium; Malonyl-CoA; Manganese; Pyrophosphate

## Reactions among these elements
1. Malonyl-CoA => Acetyl-CoA + Carbon dioxide; enzyme: Malonyl-CoA decarboxylase, mitochondrial (MLYCD)
2. Acetyl-CoA + L-Carnitine <=> L-Acetylcarnitine + Coenzyme A; enzyme: Carnitine O-acetyltransferase (CRAT)
3. L-Acetylcarnitine + L-Carnitine => Acetyl-CoA + Coenzyme A; enzyme: Carnitine O-acetyltransferase (CRAT)
4. Acetyl-CoA => Malonyl-CoA; enzyme: Acetyl-CoA carboxylase 1 (ACACA)

## References
PMID 1607358, PMID 8584017, PMID 14702039, PMID 12189492, PMID 7892212

Pathway: Acylcarnitine 15-Methyltricosanoylcarnitine (SMP0123765, PW125221)